Organism: Sphingobacterium siyangense. Proteins placed by automatic annotation (unreviewed entries).

Member: apolipoprotein N-acyltransferase (EC 2.3.1.269). Genes: lnt (BCY89_12745, A0A420FJI7)
  N-terminal S-1,2-diacyl-sn-glyceryl-L-cysteinyl-[lipoprotein] + a glycerophospholipid = N-acyl-S-1,2-diacyl-sn-glyceryl-L-cysteinyl-[lipoprotein] + a 2-acyl-sn-glycero-3-phospholipid + H(+) [RHEA:48228]

Pathway: lipoprotein biosynthesis (N-acyl transfer) (protein modification) in Sphingobacterium siyangense.
